Glutamate metabolism in Prevotellaceae bacterium Marseille P2826
Subsystem of AGORA2 Prevotellaceae bacterium Marseille P2826, a genome-scale metabolic model of Prevotellaceae bacterium Marseille P2826, version 2.01. It holds 6 reactions and 12 genes.
Reactions are grouped by the subsystem they have in other AGORA2 strains.

reaction | equation | compartment | EC | gene rule | PMID
GLUR: glutamate racemase | D-Glutamate <=> L-glutamate | cytoplasm | 5.1.1.3 | BQ2633_RS06725 | -
ALATA_L: L-Alanine Transaminase | 2-Oxoglutarate + L-alanine <=> L-glutamate + Pyruvate | cytoplasm | 2.6.1.2 | BQ2633_RS00565 | -
GLNS: Glutamine Synthetase | ATP + L-glutamate + Ammonium => ADP + L-glutamine + proton + hydrogenphosphate | cytoplasm | 6.3.1.2 | BQ2633_RS10395 or BQ2633_RS03855 | -
GLUN: glutaminase | L-glutamine + Water => L-glutamate + Ammonium | cytoplasm | 1.4.1.13, 1.4.7.1, 3.5.1.2, 3.5.1.38, 4.3.3.6, 6.3.4.2, 6.3.5.2, 6.3.5.4, 6.3.5.5 | BQ2633_RS02650 or BQ2633_RS01440 or BQ2633_RS01435 | -
GLUDy: glutamate dehydrogenase (NADP) | L-glutamate + Water + Nicotinamide adenine dinucleotide phosphate <=> 2-Oxoglutarate + proton + Nicotinamide adenine dinucleotide phosphate - reduced + Ammonium | cytoplasm | 1.4.1.4 | BQ2633_RS05440 or BQ2633_RS01660 or BQ2633_RS05400 or BQ2633_RS09200 or BQ2633_RS04790 | -
GLUOX: L-Glutamate:NADP+ oxidoreductase (transaminating) | 2 L-glutamate + Nicotinamide adenine dinucleotide phosphate <=> 2-Oxoglutarate + L-glutamine + proton + Nicotinamide adenine dinucleotide phosphate - reduced | cytoplasm | 1.4.1.13 | BQ2633_RS09200 or BQ2633_RS04790 | -